# Protein homeostasis > ubiquitin-proteasome system > ubiquitin-fold protein conjugation > Cullin-based ubiquitylation complexes > CUL3-BTB E3 ubiquitin ligase complexes

Organism: Setaria viridis
Source: MapMan bin assignment (PLAZA 5.0)

Protein homeostasis > ubiquitin-proteasome system > ubiquitin-fold protein conjugation > Cullin-based ubiquitylation complexes > CUL3-BTB E3 ubiquitin ligase complexes > scaffold component CUL3 (2):
- LOC117837964 (cullin-3A)
- LOC117859698 (cullin-3A)

Protein homeostasis > ubiquitin-proteasome system > ubiquitin-fold protein conjugation > Cullin-based ubiquitylation complexes > CUL3-BTB E3 ubiquitin ligase complexes > BTB/POZ substrate adaptor activities (26):
LOC117833471 LOC117838315 LOC117838747 LOC117839909 LOC117842335 LOC117842460 LOC117842789 LOC117843225 LOC117843421 LOC117843733 LOC117843836 LOC117843946 LOC117844301 LOC117850002 LOC117851337 LOC117852749 LOC117852759 LOC117855791 LOC117856918 LOC117857713 LOC117858490 LOC117861372 LOC117863195 LOC117865959 LOC140221511
LOC140223036

Identifier: 19.2.2.8.2
Parent bin: Protein homeostasis > ubiquitin-proteasome system > ubiquitin-fold protein conjugation > Cullin-based ubiquitylation complexes
Child terms with annotated genes: Protein homeostasis > ubiquitin-proteasome system > ubiquitin-fold protein conjugation > Cullin-based ubiquitylation complexes > CUL3-BTB E3 ubiquitin ligase complexes > scaffold component CUL3 (2); Protein homeostasis > ubiquitin-proteasome system > ubiquitin-fold protein conjugation > Cullin-based ubiquitylation complexes > CUL3-BTB E3 ubiquitin ligase complexes > BTB/POZ substrate adaptor activities (26)
